D-erythroascorbate biosynthesis in Sordaria macrospora k-hell

Class: Cofactor biosynthesis. Proteins placed by automatic annotation (unreviewed entries).

Sub-pathway: dehydro-D-arabinono-1,4-lactone from D-arabinose
Step 2 of 2: D-arabinono-1,4-lactone oxidase (EC 1.1.3.37). Genes: SMAC_02909 (F7VXU0)
  D-arabinono-1,4-lactone + O2 = dehydro-D-arabinono-1,4-lactone + H2O2 + H(+) [RHEA:23756]
